Pentose and glucuronate interconversions - Allochromatium tepidum
KEGG pathway atep00040
Organism: Allochromatium tepidum (Prokaryotes > Bacteria > other Gammaproteobacteria > Allochromatium)
Projected from a reference pathway through KEGG orthologs, so not all of it need apply to this organism.
Class: Metabolism > Carbohydrate metabolism

Reactions:
  UDP-glucose <=> UDP-glucuronate. UDP-glucose + H2O + 2 NAD+ <=> UDP-glucuronate + 2 NADH + 2 H+ (R00286, EC 1.1.1.22). Catalysed by UDPglucose 6-dehydrogenase: Atep_12930.
  D-Glucose 1-phosphate => UDP-glucose. UTP + D-Glucose 1-phosphate <=> Diphosphate + UDP-glucose (R00289, EC 2.7.7.9). Catalysed by UTP--glucose-1-phosphate uridylyltransferase: galU (Atep_08030).
  D-Ribulose 5-phosphate <=> D-Xylulose 5-phosphate (R01529, EC 5.1.3.1). Catalysed by ribulose-phosphate 3-epimerase: rpe (Atep_28040).
